gibberellin biosynthesis III (early C-13 hydroxylation)

Organism: Quercus suber
Source: CorkoakCyc enzyme list, placed on PMN pathways by enzyme name (computationally predicted pathway/genome database)

Reaction steps:
1. gibberellin A12 + a reduced [NADPH-hemoprotein reductase] + dioxygen => gibberellin A53 + an oxidized [NADPH-hemoprotein reductase] + H2O (EC 1.14.14; RXN1F-143)
   enzyme: gibberellin C13 oxidase, encoded by LOC112002931, LOC112002953, LOC111992160, LOC112007252, LOC111996625, LOC112011803, LOC111988651, LOC111988690
2. gibberellin A53 + 2-oxoglutarate + dioxygen => gibberellin44 (open lactone form) + CO2 + succinate (EC 1.14.11; RXN1F-167)
   enzyme: (gibberellin-53), 2-oxoglutarate:oxygen oxidoreductase, encoded by LOC112016621, LOC112016650, LOC112016670, LOC112005533, LOC112005538, LOC112021158, LOC112029467, LOC112029478, LOC112029575, LOC112030703, LOC111986534, LOC112039825, LOC112016205, LOC112016227
3. gibberellin44 (open lactone form) + 2-oxoglutarate + dioxygen => H2O + gibberellin A19 + succinate + CO2 (EC 1.14.11.12; RXN1F-168)
   enzyme: (gibberellin-44), 2-oxoglutarate:oxygen oxidoreductase, encoded by LOC112016621, LOC112016650, LOC112016670, LOC112005533, LOC112005538, LOC112021158, LOC112029467, LOC112029478, LOC112029575, LOC112030703, LOC111986534, LOC112039825, LOC112016205, LOC112016227
4. gibberellin A19 + 2-oxoglutarate + dioxygen => H+ + gibberellin A20 + 2 CO2 + succinate (EC 1.14.11; RXN1F-169)
   enzyme: (gibberellin-19), 2-oxoglutarate:oxygen oxidoreductase, encoded by LOC112016621, LOC112016650, LOC112016670, LOC112005533, LOC112005538, LOC112021158, LOC112029467, LOC112029478, LOC112029575, LOC112030703, LOC111986534, LOC112039825, LOC112016205, LOC112016227
5. gibberellin A20 + 2-oxoglutarate + dioxygen => gibberellin A1 + succinate + CO2 (EC 1.14.11.15; RXN1F-170)
   no enzyme is linked to this step in the database
6. gibberellin A19 + 2-oxoglutarate + dioxygen => H+ + gibberellin A17 + succinate + CO2 (EC 1.14.11; RXN1F-101)
   no enzyme is linked to this step in the database
   follows step 3
7. H+ + gibberellin44 (open lactone form) + 2-oxoglutarate + dioxygen => gibberellin A38 + succinate + CO2 + H2O (EC 1.14.11; RXN-6524)
   no enzyme is linked to this step in the database
   follows step 2

Genes (22): LOC112002931, LOC112002953, LOC111992160, LOC112007252, LOC111996625, LOC112011803, LOC111988651, LOC111988690, LOC112016621, LOC112016650, LOC112016670, LOC112005533, LOC112005538, LOC112021158, LOC112029467, LOC112029478, LOC112029575, LOC112030703, LOC111986534, LOC112039825, LOC112016205, LOC112016227

Identifier: PWY-5035
Pathway class: Gibberellin biosynthesis
Linked pathways: gibberellin A12 -> GA12 biosynthesis
Evidence in the reference record: experimental

Summary (from the reference record of this pathway):
General Information: At the time of this review, 136 fully characterized gibberellins (starting with GA1 [PMID 5638147]) have been identified in more than a hundred vascular plant species, seven bacteria and seven fungi [PMID 11986764]. Of these gibberellins only a few have biological activity. Many of the GAs identified early in the history of the discovery of these hormones are the ones which possess the highest biological activity. These include GA1, GA3, GA4, GA5, GA6 and GA7. GA1 is the most active GA for stem elongation in Zea mays and Pisum sativum, while GA4 is the most active GA in Cucurbitaceae and in Arabidopsis thaliana. GA3 (gibberellic acid), on the other hand, has been identified in more than 40 plants and is the major GA in the fungus Gibberella fujikuroi. GA3 is used commercially to promote seed germination, stem elongation and fruit growth. In Lolium, GA5 and GA6 have been shown to enhance flowering, whilst GA1 and GA4 enhanced stem elongation [PMID 12475622]. Gibberellins are diterpenes which, in higher plants, are synthesized in the plastids from glyceraldehyde-3-phosphate and pyruvate via the isopentenyl diphosphate (IPP). They all have either 19 or 20 carbon units grouped into either four or five ring systems (see C20 skeleton and C19 skeleton, respectively). The fifth ring is a lactone ring. GAs containing a tetracyclic ent-gibberellane structure (C20 skeleton) are called C20-GAs, whereas GAs containing a pentacyclic 20-nor-ent-gibberellane structure (C19 skeleton) are called C19-GAs. C20-GAs do not usually have biological activity but can be metabolized to active C19-GAs (note that not all C19-GAs are bioactive). Gibberellins are believed to be synthesized in young tissues of the shoot and also the developing seed. It is uncertain whether young root tissues also produce gibberellins. There is also some evidence that leaves may be the source of some biosynthesis.Active gibberellins show many physiological effects, each depending on the type of gibberellin present as well as the species of plant. Some of the physiological processes stimulated by gibberellins are: i) stimulation of stem elongation by stimulating cell division and elongation, ii) stimulation of bolting/flowering in response to long days, iii) interruption of seed dormancy in plants requiring stratification or light to induce germination, iv) stimulation of enzyme production (α-amylases) in germinating cereal grains for mobilization of seed reserves, v) induction of maleness in dioecious flowers (sex expression), vi) parthenocarpic (seedless) fruit development, and vii) delay of senescence in leaves and citrus fruits. Certain commercial chemicals which are used to stunt growth do so in part because they block the synthesis of gibberellins. Some of these chemicals are phosphon D, amo-1618, cycocel, ancymidol and paclobutrazol (more inhibitors of GA biosynthesis can be found in ). During active growth, the plant will maintain gibberellin homeostasis by metabolizing most gibberellins by rapid hydroxylation to inactive conjugates. Active gibberellin A3 is degraded much slower which helps to explain the symptoms observed in the disease bakanae caused by the rice pathogen Gibberella fujikuroi. This pathogen produces large amounts of GA3 which it secretes. Inactive conjugates might be stored or translocated via the phloem and xylem before their release (activation) at the proper time and in the proper tissue. This Pathway: GA12, the first true gibberellin is synthesized in plastids (see GA12 biosynthesis). It is then further oxidized in the cytosol to a wide range of gibberellins. Depending on the sequence of hydroxylation at the 3β- and 13-positions, parallel pathways branch from GA12 to the C19-GAs, the number and prevalence of these branch pathways varying from species to species. The presence of the early 13-hydroxylation branch pathway, a pathway originating from GA12 via GA53 and leading to the hydroxylated C19 GA1 has been demonstrated in many species including maize, rice, pea and Arabidopsis thaliana [PMID 10557253, 11117879, 9154988, 7630935]. Enzymes: The reactions of this pathway are catalyzed by 2-oxoglutarate-dependent dioxygenases. The first step of this pathway is performed by a gibberellin 13-hydroxylase which to date has not been identified in any of the plant species studied. This elusive enzyme allows for the conversion of GA12 to GA53. The following enzyme of this pathway, gibberellin 20-oxidase, catalyzes the removal of C-20, thereby forming the C19-skeleton in GA20. This enzyme performs the sequential oxidation of C-20 to the alcohol and aldehyde, followed by the removal of the C atom through formation of the 4, 10-lactone ring. The alcohol intermediate (GA44) must be in its open lactone form (free alcohol) to be catalyzed by the enzyme. It is however extracted from plants in its closed δ-lactone form (GIBBERELLIN-44) which is no longer oxidized by GA20-oxidases. Although it is not certain whether this form occurs naturally in planta or is an artifact of the extraction procedure, it is interesting to note that spinach cell-free extracts contain an enzyme able to catalyze the conversion of the δ-lactone form to its free alcohol form. Additional oxidation reactions leading to the formation of growth-active GAs such as GA1 are performed by gibberellin 3-oxidases which, depending on the species, are varyingly regiospecific.
